Organism: Eucalyptus grandis
Source: MapMan bin assignment (MapMan 3, Phytozome 201)

Genes assigned to this bin (12):
- EUGRSUZ_L00046
- LOC104450936 (BTB/POZ domain-containing protein At1g21780)
- LOC104428037 (uncharacterized LOC104428037)
- LOC104454327 (BTB/POZ and MATH domain-containing protein 3)
- LOC104425298 (BTB/POZ and MATH domain-containing protein 4)
- LOC104421006 (BTB/POZ domain-containing protein At3g56230)
- LOC104457184 (BTB/POZ and TAZ domain-containing protein 3)
- LOC104457400 (BTB/POZ and TAZ domain-containing protein 4)
- XM_030648288.1
- LOC104417293 (BTB/POZ and TAZ domain-containing protein 1)
- LOC104421394 (BTB/POZ and MATH domain-containing protein 5)
- LOC104454329 (BTB/POZ and MATH domain-containing protein 3)

MapMan bin: protein > degradation > ubiquitin > E3 > BTB/POZ Cullin3 > BTB/POZ
Identifier: 29.5.11.4.5.2
Parent bin: protein > degradation > ubiquitin > E3 > BTB/POZ Cullin3
